Organism: Cohnella thailandensis. Proteins placed by automatic annotation (unreviewed entries).

Member: pyrroloquinoline-quinone synthase (EC 1.3.3.11). Genes: pqqC (H7B67_29590, A0A841T2D1)
  6-(2-amino-2-carboxyethyl)-7,8-dioxo-1,2,3,4,7,8-hexahydroquinoline-2,4-dicarboxylate + 3 O2 = pyrroloquinoline quinone + 2 H2O2 + 2 H2O + H(+) [RHEA:10692]
Member: PqqA peptide cyclase (EC 1.21.98.4). Genes: pqqE (H7B67_29600, A0A841T619)
  [PQQ precursor protein] + S-adenosyl-L-methionine = E-Y cross-linked-[PQQ precursor protein] + 5'-deoxyadenosine + L-methionine + H(+) [RHEA:56836]
Member: 3',5'-cyclic-nucleotide phosphodiesterase (EC 3.1.4.17). Genes: pqqB (H7B67_29585, A0A841T1M2)
  3',5'-cyclic UMP + H2O = UMP + H(+) [RHEA:70575]
  3',5'-cyclic CMP + H2O = CMP + H(+) [RHEA:72675]
Other members. Genes: pqqA (H7B67_29580, A0A841T3V7), pqqD (H7B67_29595, A0A841T6H9)

Pathway: pyrroloquinoline quinone biosynthesis (cofactor biosynthesis) in Cohnella thailandensis.
